Organism: Aegilops tauschii
Source: MapMan bin assignment (PLAZA 5.0)

Genes assigned to this bin (1):
- AET7Gv20860000

MapMan bin: RNA processing > RNA modification > mRNA methylation > adenosine N6-methylation > adenosine N6-methyltransferase complex > regulatory component VIR
Identifier: 16.5.8.1.1.4
Parent bin: RNA processing > RNA modification > mRNA methylation > adenosine N6-methylation > adenosine N6-methyltransferase complex
